Root angle formation: elongation and curvature response

Organism: Humulus lupulus
Source: Plant Reactome R-HLH-9916190; GO: gravitropism (GO:0009630)

Inferred computationally, by protein orthology, from the curated rice pathway; names of forms and residue numbers follow that pathway's proteins.

Parent pathway: Root gravitropism
Sub-pathways:
- Reactive oxygen species (ROS) homeostasis

Members (sub-pathways included) (1): HUMLU_hap_003111F.g2.t2
Oryza sativa Japonica Group genes: RBOHE, RBOHF